Organism: Streptomyces regalis. Proteins placed by automatic annotation (unreviewed entries).

Sub-pathway: S-adenosyl-L-methionine from L-methionine
Step 1 of 1: methionine adenosyltransferase (EC 2.5.1.6). Genes: metK (ADL12_43770, A0A101J7Y2)
  L-methionine + ATP + H2O = S-adenosyl-L-methionine + phosphate + diphosphate [RHEA:21080]

Pathway: S-adenosyl-L-methionine biosynthesis (amino-acid biosynthesis) in Streptomyces regalis.
